Heparin biosynthesis in Alca torda

Class: Glycan metabolism. Proteins placed by automatic annotation (unreviewed entries).

Member: heparosan-N-sulfate-glucuronate 5-epimerase (EC 5.1.3.17). Genes: Glce (ALCTOR_R10969, A0A7K6Z9A9)
  [heparosan-N-sulfate](n) = [heparan-N-sulfate](n) [RHEA:20197]
Other members. Genes: Ndst4 (ALCTOR_R03312, A0A7K6Z528), Ndst2 (ALCTOR_R01602, A0A7K6Z6H5), Ndst3 (ALCTOR_R10399, A0A7K6ZA71)
